A KEGG organism pathway
Organism: Ectopseudomonas khazarica (Prokaryotes > Bacteria > other Gammaproteobacteria > Ectopseudomonas)
Genes are placed on KEGG's reference pathway by orthology. The organism may not use every step.
Only part of this genome's gene assignments is listed here.

Reactions
* dTDP-glucose => dTDP-4-oxo-6-deoxy-D-glucose. dTDP-glucose <=> dTDP-4-oxo-6-deoxy-D-glucose + H2O (R06513, EC 4.2.1.46). Catalysed by dTDP-glucose 4,6-dehydratase: rfbB (JLK41_23440).
* (S)-4-Hydroxymandelate => 4-Hydroxyphenylglyoxylate. (S)-4-Hydroxymandelate + Oxygen <=> 4-Hydroxyphenylglyoxylate + Hydrogen peroxide (R06633, EC 1.1.3.46). Catalysed by 4-hydroxymandelate oxidase: JLK41_04285.

This pathway is Biosynthesis of vancomycin group antibiotics - Ectopseudomonas khazarica.
KEGG pathway pkh01055
Class: Metabolism > Metabolism of terpenoids and polyketides
